Pathway: Pyrimidine metabolism - Phaeobacter porticola
KEGG pathway php00240
Organism: Phaeobacter porticola (Prokaryotes > Bacteria > Alphaproteobacteria > Phaeobacter)
The steps and any description are KEGG's general ones. This genome's genes are matched to them by orthology.
Class: Metabolism > Nucleotide metabolism

## Pyrimidine degradation, uracil => beta-alanine, thymine => 3-aminoisobutanoate (module M00046, complete in this genome)
(1) Uracil <=> 5,6-Dihydrouracil. 5,6-Dihydrouracil + NAD+ <=> Uracil + NADH + H+ (R00977, EC 1.3.1.1). Catalysed by dihydropyrimidine dehydrogenase (NAD+) subunit PreT: PhaeoP97_01279; dihydropyrimidine dehydrogenase (NAD+) subunit PreA: PhaeoP97_01280.
(2) 5,6-Dihydrouracil <=> 3-Ureidopropionate. 5,6-Dihydrouracil + H2O <=> 3-Ureidopropionate (R02269, EC 3.5.2.2). Catalysed by dihydropyrimidinase: dht (PhaeoP97_01283).
(3) 3-Ureidopropionate => beta-Alanine. 3-Ureidopropionate + H2O <=> beta-Alanine + CO2 + Ammonia (R00905, EC 3.5.1.6). Catalysed by beta-ureidopropionase / N-carbamoyl-L-amino-acid hydrolase: amaB (PhaeoP97_01282).
(4) New starting compound: Thymine <=> (R)-5,6-Dihydrothymine. (R)-5,6-Dihydrothymine + NAD+ <=> Thymine + NADH + H+ (R11026, EC 1.3.1.1). Catalysed by dihydropyrimidine dehydrogenase (NAD+) subunit PreT: PhaeoP97_01279; dihydropyrimidine dehydrogenase (NAD+) subunit PreA: PhaeoP97_01280.
(5) (R)-5,6-Dihydrothymine <=> (R)-3-Ureidoisobutyrate. (R)-5,6-Dihydrothymine + H2O <=> (R)-3-Ureidoisobutyrate (R03055, EC 3.5.2.2). Catalysed by dihydropyrimidinase: dht.
(6) (R)-3-Ureidoisobutyrate => (R)-3-Amino-2-methylpropanoate. (R)-3-Ureidoisobutyrate + H2O <=> (R)-3-Amino-2-methylpropanoate + CO2 + Ammonia (R04666, EC 3.5.1.6). Catalysed by beta-ureidopropionase / N-carbamoyl-L-amino-acid hydrolase: amaB.

## Pyrimidine ribonucleotide biosynthesis, UMP => UDP/UTP,CDP/CTP (module M00052, complete in this genome)
(1) UMP <=> UDP. ATP + UMP <=> ADP + UDP (R00158, EC 2.7.4.22). Catalysed by uridylate kinase: pyrH (PhaeoP97_01417).
(2) UDP <=> UTP. ATP + UDP <=> ADP + UTP (R00156, EC 2.7.4.6). Catalysed by nucleoside-diphosphate kinase: ndk (PhaeoP97_01974).
(3) UTP => CTP. ATP + UTP + Ammonia <=> ADP + Orthophosphate + CTP (R00571, EC 6.3.4.2). Catalysed by CTP synthase: pyrG (PhaeoP97_02258). Alternatively: ATP + UTP + L-Glutamine + H2O <=> ADP + Orthophosphate + CTP + L-Glutamate (R00573, EC 6.3.4.2). Catalysed by CTP synthase: pyrG.
(4) CTP <=> CDP. ATP + CDP <=> ADP + CTP (R00570, EC 2.7.4.6). Catalysed by nucleoside-diphosphate kinase: ndk.

## De novo pyrimidine biosynthesis, glutamine (+ PRPP) => UMP (module M00051, partly present)
(1) L-Glutamine => Carbamoyl phosphate. 2 ATP + L-Glutamine + HCO3- + H2O <=> 2 ADP + Orthophosphate + L-Glutamate + Carbamoyl phosphate (R00575, EC 6.3.5.5). Catalysed by carbamoyl-phosphate synthase large subunit: carB (PhaeoP97_02327); carbamoyl-phosphate synthase small subunit: carA (PhaeoP97_02685).
(2) Carbamoyl phosphate => N-Carbamoyl-L-aspartate. Carbamoyl phosphate + L-Aspartate <=> Orthophosphate + N-Carbamoyl-L-aspartate (R01397, EC 2.1.3.2). Catalysed by aspartate carbamoyltransferase catalytic subunit: pyrB (PhaeoP97_03054).
(3) N-Carbamoyl-L-aspartate <=> (S)-Dihydroorotate. (S)-Dihydroorotate + H2O <=> N-Carbamoyl-L-aspartate (R01993, EC 3.5.2.3). Catalysed by dihydroorotase: pyrC2 (PhaeoP97_01065), pyrC1 (PhaeoP97_03057).
(4) (S)-Dihydroorotate <=> Orotate. (S)-Dihydroorotate + Quinone <=> Orotate + Hydroquinone (R01868, EC 1.3.5.2). Catalysed by dihydroorotate dehydrogenase: pyrD (PhaeoP97_01211).
(5) Orotate + 5-Phospho-alpha-D-ribose 1-diphosphate <=> Orotidine 5'-phosphate. Orotidine 5'-phosphate + Diphosphate <=> Orotate + 5-Phospho-alpha-D-ribose 1-diphosphate (R01870, EC 2.4.2.10). Catalysed by orotate phosphoribosyltransferase: PhaeoP97_01064.
(6) Orotidine 5'-phosphate => UMP. Orotidine 5'-phosphate <=> UMP + CO2 (R00965, EC 4.1.1.23). Catalysed by orotidine-5'-phosphate decarboxylase: pyrF (PhaeoP97_03153).

## Pyrimidine deoxyribonucleotide biosynthesis, UDP => dTTP (module M00938, partly present)
(1) UDP => dUDP. dUDP + Thioredoxin disulfide + H2O <=> Thioredoxin + UDP (R02018, EC 1.17.4.1). Catalysed by ribonucleoside-diphosphate reductase alpha chain: nrdJ (PhaeoP97_01683), PhaeoP97_02501.
(2) dUDP <=> dUTP. ATP + dUDP <=> ADP + dUTP (R02331, EC 2.7.4.6). Catalysed by nucleoside-diphosphate kinase: ndk.
(3) dUTP => dUMP. dUTP + H2O <=> dUMP + Diphosphate (R02100, EC 3.6.1.23). Catalysed by dUTP diphosphatase: dut (PhaeoP97_02606).
(4) dUMP => dTMP. dUMP + 5,10-Methylenetetrahydrofolate <=> Dihydrofolate + dTMP (R02101, EC 2.1.1.45). Catalysed by thymidylate synthase: thyA (PhaeoP97_02083).
(5) dTMP => dTDP. ATP + dTMP <=> ADP + dTDP (R02094, EC 2.7.4.9). Catalysed by dTMP kinase: PhaeoP97_02519.
(6) dTDP <=> dTTP. ATP + dTDP <=> ADP + dTTP (R02093, EC 2.7.4.6). Catalysed by nucleoside-diphosphate kinase: ndk.

## Deoxyribonucleotide biosynthesis, ADP/GDP/CDP/UDP => dATP/dGTP/dCTP/dUTP (module M00053, partly present)
(1) ADP => dADP. dADP + Thioredoxin disulfide + H2O <=> Thioredoxin + ADP (R02017, EC 1.17.4.1). Catalysed by ribonucleoside-diphosphate reductase alpha chain: nrdJ, PhaeoP97_02501.
(2) dADP => dATP. ATP + dADP <=> ADP + dATP (R01137, EC 2.7.4.6). Catalysed by nucleoside-diphosphate kinase: ndk.
(3) New starting compound: GDP => dGDP. dGDP + Thioredoxin disulfide + H2O <=> GDP + Thioredoxin (R02019, EC 1.17.4.1). Catalysed by ribonucleoside-diphosphate reductase alpha chain: nrdJ, PhaeoP97_02501.
(4) dGDP => dGTP. ATP + dGDP <=> ADP + dGTP (R01857, EC 2.7.4.6). Catalysed by nucleoside-diphosphate kinase: ndk.
(5) New starting compound: CDP => dCDP. dCDP + Thioredoxin disulfide + H2O <=> Thioredoxin + CDP (R02024, EC 1.17.4.1). Catalysed by ribonucleoside-diphosphate reductase alpha chain: nrdJ, PhaeoP97_02501.
(6) dCDP <=> dCTP. ATP + dCDP <=> ADP + dCTP (R02326, EC 2.7.4.6). Catalysed by nucleoside-diphosphate kinase: ndk.
(7) New starting compound: UDP => dUDP. Reaction R02018 (nrdJ, PhaeoP97_02501), as in step 1 of module M00938.
(8) dUDP <=> dUTP. Reaction R02331 (ndk), as in step 2 of module M00938.

## Further reactions
Uracil => UMP. UMP + Diphosphate <=> Uracil + 5-Phospho-alpha-D-ribose 1-diphosphate (R00966, EC 2.4.2.9). Catalysed by uracil phosphoribosyltransferase: upp (PhaeoP97_01193).
UMP => Uridine. UMP + H2O <=> Uridine + Orthophosphate (R00963, EC 3.1.3.5). Catalysed by 5'/3'-nucleotidase: surE (PhaeoP97_01049); 5'-nucleotidase / UDP-sugar diphosphatase: PhaeoP97_01213.
Uracil <=> Pseudouridine 5'-phosphate. Uracil + D-Ribose 5-phosphate <=> Pseudouridine 5'-phosphate + H2O (R01055, EC 4.2.1.70). Catalysed by pseudouridylate synthase: PhaeoP97_01502.
dUMP => dUDP. ATP + dUMP <=> ADP + dUDP (R02098, EC 2.7.4.9). Catalysed by dTMP kinase: PhaeoP97_02519.
dUMP => Deoxyuridine. dUMP + H2O <=> Deoxyuridine + Orthophosphate (R02102, EC 3.1.3.5, 3.1.3.89). Catalysed by 5'/3'-nucleotidase: surE; 5'-nucleotidase: PhaeoP97_03406; 5'-nucleotidase / UDP-sugar diphosphatase: PhaeoP97_01213.
Deoxyuridine => dUMP. ATP + Deoxyuridine <=> ADP + dUMP (R02099, EC 2.7.1.21). Catalysed by thymidine kinase: tdk (PhaeoP97_02338).
Deoxyuridine <=> Uracil. Deoxyuridine + Orthophosphate <=> Uracil + 2-Deoxy-D-ribose 1-phosphate (R02484, EC 2.4.2.4). Catalysed by thymidine phosphorylase: deoA (PhaeoP97_01191).
dTMP => Thymidine. dTMP + H2O <=> Thymidine + Orthophosphate (R01569, EC 3.1.3.5, 3.1.3.89). Catalysed by 5'/3'-nucleotidase: surE; 5'-nucleotidase: PhaeoP97_03406; 5'-nucleotidase / UDP-sugar diphosphatase: PhaeoP97_01213.
Thymidine => dTMP. ATP + Thymidine <=> ADP + dTMP (R01567, EC 2.7.1.21). Catalysed by thymidine kinase: tdk.
Thymidine <=> Thymine + 2-Deoxy-D-ribose 1-phosphate. Thymidine + Orthophosphate <=> Thymine + 2-Deoxy-D-ribose 1-phosphate (R01570, EC 2.4.2.4). Catalysed by thymidine phosphorylase: deoA.
dTTP => dTMP. dTTP + H2O <=> dTMP + Diphosphate (R11323, EC 3.6.1.9, 3.6.1.-). Catalysed by nucleoside triphosphate diphosphatase: mazG (PhaeoP97_01994); nucleoside triphosphate pyrophosphatase: PhaeoP97_03108, PhaeoP97_03432.
UTP => UMP. UTP + H2O <=> UMP + Diphosphate (R00662, EC 3.6.1.9, 3.6.1.-). Catalysed by nucleoside triphosphate diphosphatase: mazG; nucleoside triphosphate pyrophosphatase: PhaeoP97_03108, PhaeoP97_03432.
CTP => CMP. CTP + H2O <=> CMP + Diphosphate (R00515, EC 3.6.1.9, 3.6.1.-). Catalysed by nucleoside triphosphate diphosphatase: mazG; nucleoside triphosphate pyrophosphatase: PhaeoP97_03108, PhaeoP97_03432.
Cytosine => Uracil. Cytosine + H2O <=> Uracil + Ammonia (R00974, EC 3.5.4.1). Catalysed by cytosine/creatinine deaminase: codA (PhaeoP97_02639).
CMP => Cytidine. CMP + H2O <=> Cytidine + Orthophosphate (R00511, EC 3.1.3.5). Catalysed by 5'/3'-nucleotidase: surE; 5'-nucleotidase / UDP-sugar diphosphatase: PhaeoP97_01213.
CMP <=> CDP. ATP + CMP <=> ADP + CDP (R00512, EC 2.7.4.25). Catalysed by CMP/dCMP kinase: cmk (PhaeoP97_02872).
dCMP => Deoxycytidine. dCMP + H2O <=> Deoxycytidine + Orthophosphate (R01664, EC 3.1.3.5, 3.1.3.89). Catalysed by 5'/3'-nucleotidase: surE; 5'-nucleotidase: PhaeoP97_03406; 5'-nucleotidase / UDP-sugar diphosphatase: PhaeoP97_01213.
dCMP <=> dCDP. ATP + dCMP <=> ADP + dCDP (R01665, EC 2.7.4.25). Catalysed by CMP/dCMP kinase: cmk.
2'-Deoxy-5-hydroxymethylcytidine-5'-diphosphate => 2'-Deoxy-5-hydroxymethylcytidine-5'-triphosphate. 2'-Deoxy-5-hydroxymethylcytidine-5'-diphosphate + ATP <=> 2'-Deoxy-5-hydroxymethylcytidine-5'-triphosphate + ADP (R00139, EC 2.7.4.6). Catalysed by nucleoside-diphosphate kinase: ndk.
Deoxycytidine => Deoxyuridine. Deoxycytidine + H2O <=> Deoxyuridine + Ammonia (R02485, EC 3.5.4.5). Catalysed by cytidine deaminase: cdd (PhaeoP97_01190).
dCTP => dUTP. dCTP + H2O <=> dUTP + Ammonia (R02325, EC 3.5.4.13). Catalysed by dCTP deaminase: PhaeoP97_01115.
Cytidine => Uridine. Cytidine + H2O <=> Uridine + Ammonia (R01878, EC 3.5.4.5). Catalysed by cytidine deaminase: cdd.
5-Methylcytosine => Thymine. 5-Methylcytosine + H2O <=> Thymine + Ammonia (R01411, EC 3.5.4.1). Catalysed by cytosine/creatinine deaminase: codA.
2',3'-Cyclic UMP => 3'-UMP. 2',3'-Cyclic UMP + H2O <=> 3'-UMP (R03538, EC 3.1.4.16). Catalysed by 2',3'-cyclic-nucleotide 2'-phosphodiesterase / 3'-nucleotidase: cpdB2 (PhaeoP97_00484), cpdB1 (PhaeoP97_01861); 2',3'-cyclic-nucleotide 2'-phosphodiesterase: PhaeoP97_02148.
3'-UMP => Uridine. 3'-UMP + H2O <=> Uridine + Orthophosphate (R01877, EC 3.1.3.6). Catalysed by 2',3'-cyclic-nucleotide 2'-phosphodiesterase / 3'-nucleotidase: cpdB2, cpdB1; 5'/3'-nucleotidase: surE.
2',3'-Cyclic CMP => 3'-CMP. 2',3'-Cyclic CMP + H2O <=> 3'-CMP (R03929, EC 3.1.4.16). Catalysed by 2',3'-cyclic-nucleotide 2'-phosphodiesterase / 3'-nucleotidase: cpdB2, cpdB1; 2',3'-cyclic-nucleotide 2'-phosphodiesterase: PhaeoP97_02148.
3'-CMP => Cytidine. 3'-CMP + H2O <=> Cytidine + Orthophosphate (R02370, EC 3.1.3.6). Catalysed by 2',3'-cyclic-nucleotide 2'-phosphodiesterase / 3'-nucleotidase: cpdB2, cpdB1; 5'/3'-nucleotidase: surE.

## Compounds on the reference map, across all species
UDP; DNA; RNA; CMP; CTP; L-Glutamine; UTP; Urea; beta-Alanine; UMP; Uracil; CDP; 5-Phospho-alpha-D-ribose 1-diphosphate; Carbamoyl phosphate; Thymine; Thymidine; 3-Oxopropanoate; dCMP; Orotate; Uridine; (S)-Dihydroorotate; dTDP; dTMP; dUMP; Cytosine; Malonate; 5,6-Dihydrouracil; N-Carbamoyl-L-aspartate; dCTP; dTTP; dUTP; Cytidine; Deoxyuridine; 2-Deoxy-D-ribose 1-phosphate; dCDP; Barbiturate; Deoxycytidine; 3',5'-Cyclic CMP; 3-Hydroxypropanoate; Orotidine 5'-phosphate; Pseudouridine 5'-phosphate; (R)-3-Amino-2-methylpropanoate; dUDP; 3'-UMP; Carbamate; Pseudouridine; Methylmalonate; 2',3'-Cyclic CMP; 2',3'-Cyclic UMP; 5-Methylcytosine; 3-Ureidopropionate; 5-Hydroxymethyldeoxycytidylate; 5-Methylbarbiturate; 3'-CMP; P1,P4-Bis(5'-uridyl) tetraphosphate; 2'-Deoxy-5-hydroxymethylcytidine-5'-diphosphate; 2'-Deoxy-5-hydroxymethylcytidine-5'-triphosphate; 3-Oxo-3-ureidopropanoate; (Z)-3-Ureidoacrylate peracid; (Z)-3-Peroxyaminoacrylate; Aminoacrylate; Ureidoacrylate; 3-Oxo-3-ureidoisobutyrate; (R)-5,6-Dihydrothymine; (R)-3-Ureidoisobutyrate; 3',5'-Cyclic UMP

## Modules complete in this genome
Pyrimidine degradation, uracil => beta-alanine, thymine => 3-aminoisobutanoate (M00046)
Pyrimidine ribonucleotide biosynthesis, UMP => UDP/UTP,CDP/CTP (M00052)

## Related pathways
Pentose phosphate pathway; Arginine biosynthesis; Alanine, aspartate and glutamate metabolism; Valine, leucine and isoleucine degradation; beta-Alanine metabolism
